A KEGG organism pathway
Organism: Plasmodium yoelii (Eukaryotes > Protists > Alveolates > Apicomplexans)
Derived from the reference map by orthology, which does not show that the pathway is active here.

## Reaction sequence 1
(1) D-Mannose => D-Mannose 6-phosphate. ATP + D-Mannose <=> ADP + D-Mannose 6-phosphate (R01326, EC 2.7.1.1). Catalysed by hexokinase: PY17X_1124300.
(2) D-Mannose 6-phosphate <=> D-Mannose 1-phosphate (R01818, EC 5.4.2.8). Catalysed by phosphomannomutase: PY17X_0502700.
(3) D-Mannose 1-phosphate => GDP-mannose. GTP + D-Mannose 1-phosphate <=> Diphosphate + GDP-mannose (R00885, EC 2.7.7.13). Catalysed by mannose-1-phosphate guanylyltransferase: PY17X_1024200.

## Reaction sequence 2
(1) GDP-mannose => GDP-4-dehydro-6-deoxy-D-mannose. GDP-mannose <=> GDP-4-dehydro-6-deoxy-D-mannose + H2O (R00888, EC 4.2.1.47). Catalysed by GDPmannose 4,6-dehydratase: PY17X_1425700.
(2) GDP-4-dehydro-6-deoxy-D-mannose => GDP-L-fucose. GDP-L-fucose + NADP+ <=> GDP-4-dehydro-6-deoxy-D-mannose + NADPH + H+ (R05692, EC 1.1.1.271). Catalysed by GDP-L-fucose synthase: PY17X_1215600.

## Further reactions
  D-Fructose => D-Fructose 6-phosphate. ATP + D-Fructose <=> ADP + D-Fructose 6-phosphate (R00760, EC 2.7.1.1). Catalysed by hexokinase: PY17X_1124300.
  D-Fructose 6-phosphate => D-Fructose 1,6-bisphosphate. ATP + D-Fructose 6-phosphate <=> ADP + D-Fructose 1,6-bisphosphate (R00756, EC 2.7.1.11). Catalysed by 6-phosphofructokinase: PY17X_0819700.
  D-Fructose 1,6-bisphosphate <=> D-Glyceraldehyde 3-phosphate. D-Fructose 1,6-bisphosphate <=> Glycerone phosphate + D-Glyceraldehyde 3-phosphate (R01068, EC 4.1.2.13). Catalysed by fructose-bisphosphate aldolase, class I: PY17X_1312400.
  D-Glyceraldehyde 3-phosphate <=> Glycerone phosphate (R01015, EC 5.3.1.1). Catalysed by triosephosphate isomerase (TIM): PY17X_0809700, PY17X_1307600.
  D-Fructose 1-phosphate <=> Glycerone phosphate + D-Glyceraldehyde (R02568, EC 4.1.2.13). Catalysed by fructose-bisphosphate aldolase, class I: PY17X_1312400.

## Compounds on the reference map, across all species
D-Fructose 6-phosphate; D-Fructose; GDP-mannose; Glycerone phosphate; D-Glyceraldehyde 3-phosphate; D-Mannose; (S)-Lactate; L-Sorbose; alpha-D-Glucose; D-Mannose 6-phosphate; GDP-L-fucose; D-Fructose 1,6-bisphosphate; Mannitol; (S)-Lactaldehyde; Mannan; L-Rhamnose; D-Glyceraldehyde; D-Mannose 1-phosphate; D-Mannitol 1-phosphate; beta-D-Fructose 2,6-bisphosphate; D-Sorbitol; L-Rhamnulose; GDP-D-mannuronate; L-Fucose; D-Fructose 1-phosphate; Sorbitol 6-phosphate; L-Fuculose 1-phosphate; L-Rhamnulose 1-phosphate; GDP-4-dehydro-6-deoxy-D-mannose; Fructan; D-Allose; L-Fuconate; L-Fuculose; (Alginate)n; L-Rhamnonate; L-Rhamnofuranose; 1,4-beta-D-Mannan; Sorbose 1-phosphate; D-Allose 6-phosphate; GDP-6-deoxy-D-talose; L-Fucose 1-phosphate; L-Rhamnono-1,4-lactone; GDP-6-deoxy-D-mannose; beta-D-Fructose 2-phosphate; 2-Dehydro-3-deoxy-L-fuconate; 2-Dehydro-3-deoxy-L-rhamnonate; (beta-D-Mannuronate)n; Oligouronide with 4-deoxy-alpha-L-erythro-hex-4-enopyranuronosyl group; ADP-mannose; 2-(alpha-D-Mannosyl)-3-phosphoglycerate; 2-O-(alpha-D-Mannosyl)-D-glycerate; L-Fucono-1,5-lactone; D-Allulose 6-phosphate; 2,4-Diketo-3-deoxy-L-fuconate; beta-L-Fucopyranose

This pathway is Fructose and mannose metabolism - Plasmodium yoelii.
KEGG pathway pyo00051
Class: Metabolism > Carbohydrate metabolism

## Modules complete in this genome
  GDP-L-Fuc biosynthesis, GDP-Man => GDP-L-Fuc (M01016)
  GDP-Man biosynthesis, Man => GDP-Man (M01015)

## Related pathways
  Glycolysis / Gluconeogenesis; Galactose metabolism; N-Glycan biosynthesis; Amino sugar and nucleotide sugar metabolism; Pyruvate metabolism
